Organism: Davidia involucrata
Source: MapMan bin assignment (PLAZA 5.0)

Genes assigned to this bin (1):
- Dinv32920

MapMan bin: Protein biosynthesis > ribosome biogenesis > rRNA biosynthesis > rRNA transcription > rDNA transcriptional regulator (MAS2)
Identifier: 17.1.1.1.3
Parent bin: Protein biosynthesis > ribosome biogenesis > rRNA biosynthesis > rRNA transcription
